MapMan bin: Protein biosynthesis > ribosome biogenesis > large ribosomal subunit (LSU) > LSU proteome > component RPL24
Species: Chara braunii
Database: MapMan bin assignment (PLAZA 5.0)
Identifier: 17.1.2.1.25
Parent bin: Protein biosynthesis > ribosome biogenesis > large ribosomal subunit (LSU) > LSU proteome

Genes assigned to this bin (1):
- CBR_g11045
